Glycerolipid metabolism in Bacillus horneckiae FJAT 2351
Subsystem of EMBL GEMs Bacillus horneckiae FJAT 2351, a genome-scale metabolic model of Bacillus horneckiae FJAT 2351. It holds 3 reactions and 4 genes.
The model file names no subsystems; reactions are grouped by the subsystem or pathway that their identifiers have in BiGG, VMH, KEGG or MetaCyc, so a group may be only a fragment of its pathway.

1. Alcohol dehydrogenase  glycerol  NADP (ALCD19y), EC 1.1.1.72
   D-Glyceraldehyde + H+ + NADPH -> Glycerol + NADP+  (cytosol)
   Genes: WP_066395686.1

2. Dihydroxyacetone kinase (DHAK), EC 2.7.1.29
   ATP + Dihydroxyacetone -> ADP + Dihydroxyacetone phosphate + H+  (cytosol)
   Genes: WP_066394756.1

3. D-Glyceraldehyde dehydrogenase (GLYALDDr), EC 1.2.1.3
   D-Glyceraldehyde + H2O + NAD+ -> (R)-Glycerate + 2 H+ + NADH  (cytosol)
   Genes: WP_066394371.1 or WP_066394664.1